Purine metabolism in Bradyrhizobium valentinum LmjM3
Subsystem of EMBL GEMs Bradyrhizobium valentinum LmjM3, a genome-scale metabolic model of Bradyrhizobium valentinum LmjM3. It holds 3 reactions.
The model file names no subsystems; reactions are grouped by the subsystem or pathway that their identifiers have in BiGG, VMH, KEGG or MetaCyc, so a group may be only a fragment of its pathway.

1. Deoxyadenosine kinase (DADNK), EC 2.7.1.76
   ATP + Deoxyadenosine => ADP + DAMP + H+  (cytosol)

2. Deoxyguanosine kinase (DGNSK), EC 2.7.1.113, 2.7.1.145, 2.7.1.74
   ATP + Deoxyguanosine => ADP + DGMP + H+  (cytosol)

3. Gnnuc (GNNUC), EC 3.2.2.8
   Guanosine + H2O => Guanine + D-Ribose  (cytosol)